Organism: Hydrogenobacter hydrogenophilus. Proteins placed by automatic annotation (unreviewed entries).

Sub-pathway: 1-deoxy-D-xylulose 5-phosphate from D-glyceraldehyde 3-phosphate and pyruvate
Step 1 of 1: 1-deoxy-D-xylulose-5-phosphate synthase (EC 2.2.1.7). Genes: dxs (SAMN06265353_0852, A0A285NXD0)
  D-glyceraldehyde 3-phosphate + pyruvate + H(+) = 1-deoxy-D-xylulose 5-phosphate + CO2 [RHEA:12605]

Pathway: 1-deoxy-D-xylulose 5-phosphate biosynthesis (metabolic intermediate biosynthesis) in Hydrogenobacter hydrogenophilus.
